Protoporphyrin-IX biosynthesis in Daphnia longispina

Class: Porphyrin-containing compound metabolism. Proteins placed by automatic annotation (unreviewed entries).

Other members. Genes: EOG090X04L5 (A0A4Y7M505)
